Organism: Ananas comosus
Source: PineappleCyc enzyme list, placed on PMN pathways by enzyme name (computationally predicted pathway/genome database)

Steps:
1. 4-coumarate + coenzyme A + ATP => (E)-4-coumaroyl-CoA + AMP + diphosphate (EC 6.2.1.12)
   enzyme: 4-coumarate--CoA ligase, encoded by Aco012998, Aco017294, Aco011853, Aco020348, Aco006521, Aco025129, Aco030955
2. (E)-4-coumaroyl-CoA + 2-oxoglutarate + dioxygen => 2,4-dihydroxycinnamoyl-CoA + succinate + CO2 (EC 1.14.11)
   no enzyme is linked to this step in the database
3. 2,4-dihydroxycinnamoyl-CoA => umbelliferone + coenzyme A (spontaneous)

Genes (7): Aco012998, Aco017294, Aco011853, Aco020348, Aco006521, Aco025129, Aco030955

This is the pathway umbelliferone biosynthesis

Identifier: PWY-6982
Pathway class: Coumarins Biosynthesis
Linked pathways: 4-coumarate -> phenylpropanoid biosynthesis, initial reactions
Evidence in the reference record: computational

Summary (from the reference record of this pathway):
Umbelliferone is a coumarin found in all higher plants and an important intermediate in the synthesis of more complex derivatives, such as poly-hydroxylated/methoxylated/prenylated coumarins, furanocoumarins and pyranocoumarins. Early tracer experiments performed with Anthoxanthum nitens (vanilla grass) and Melilotus officinalis [PMID 13805037] and with Lavandula angustifolia (lavender) [PMID 13873722] showed that cinnamate is incorporated into coumarin and 7-hydroxycoumarins and that para-hydroxylation was a prerequisite for ortho-hydroxylation. These observations lead to proposing that umbelliferone is formed after the ortho-hydroxylation of 4-coumarate that leads to synthesis of 2,4-dihydroxycinnamate, and that the latter is subsequently transformed into umbelliferone by the spontaneous closure of the lactone ring, which occurs under acidic or neutral conditions (reviewed in ). 4-coumaroyl 2'-hydroxylase, a 2-oxoglutarate-dependent dioxygenase enzyme that catalyzes this hydroxylation, was identified much later from the common rue, Ruta graveolens [PMID 22168819]. The purified enzyme could not accept 4-coumarate, but catalyzed the hydroxylation of the activated form 4-coumaroyl-CoA, producing 2,4-dihydroxycinnamate which undergoes spontaneous lactonization to form umbelliferone. The same enzyme can also hydroxylate 6'-hydroxyferuloyl-CoA, forming 6'-hydroxyferuloyl-CoA that lactonizes spontaneously to form scopoletin [PMID 22168819] (see scopoletin biosynthesis). and
